Glycine, serine and threonine metabolism - Desulfofustis limnaeus
KEGG pathway dlm00260
Organism: Desulfofustis limnaeus (Prokaryotes > Bacteria > Thermodesulfobacteriota > Desulfofustis)
Derived from the reference map by orthology, which does not show that the pathway is active here.
Class: Metabolism > Amino acid metabolism

Glycine cleavage system (module M00621, complete in this genome):
1. Glycine + Lipoylprotein <=> [Protein]-S8-aminomethyldihydrolipoyllysine + CO2 (R03425, EC 1.4.4.2). Catalysed by glycine cleavage system P protein (glycine dehydrogenase) subunit 1: DPPLL_38170; glycine cleavage system P protein (glycine dehydrogenase) subunit 2: gcvP' (DPPLL_38180).
2. [Protein]-S8-aminomethyldihydrolipoyllysine + Tetrahydrofolate <=> Dihydrolipoylprotein + 5,10-Methylenetetrahydrofolate + Ammonia (R04125, EC 2.1.2.10). Catalysed by glycine cleavage system T protein (aminomethyltransferase): DPPLL_38150.
3. Dihydrolipoylprotein => Lipoylprotein. Dihydrolipoylprotein + NAD+ <=> Lipoylprotein + NADH + H+ (R03815, EC 1.8.1.4). Catalysed by dihydrolipoyl dehydrogenase: lpdA (DPPLL_11560), lpd (DPPLL_26150).
4. From the substrate of step 2: Glycine + Tetrahydrofolate => Ammonia + 5,10-Methylenetetrahydrofolate. Glycine + Tetrahydrofolate + NAD+ <=> 5,10-Methylenetetrahydrofolate + Ammonia + CO2 + NADH + H+ (R01221, EC 1.4.1.27). Catalysed by glycine cleavage system P protein (glycine dehydrogenase) subunit 1: DPPLL_38170; glycine cleavage system P protein (glycine dehydrogenase) subunit 2: gcvP'; dihydrolipoyl dehydrogenase: lpdA, lpd; glycine cleavage system T protein (aminomethyltransferase): DPPLL_38150; glycine cleavage system H protein: DPPLL_38160.

Threonine biosynthesis, aspartate => homoserine => threonine (module M00018, partly present):
1. L-Aspartate => 4-Phospho-L-aspartate. ATP + L-Aspartate <=> ADP + 4-Phospho-L-aspartate (R00480, EC 2.7.2.4). Catalysed by aspartate kinase: DPPLL_25690, DPPLL_26400.
2. 4-Phospho-L-aspartate => L-Aspartate 4-semialdehyde. L-Aspartate 4-semialdehyde + Orthophosphate + NADP+ <=> 4-Phospho-L-aspartate + NADPH + H+ (R02291, EC 1.2.1.11). Catalysed by aspartate-semialdehyde dehydrogenase: asd (DPPLL_11090).
3. L-Aspartate 4-semialdehyde <=> L-Homoserine. L-Homoserine + NAD+ <=> L-Aspartate 4-semialdehyde + NADH + H+ (R01773, EC 1.1.1.3). Catalysed by homoserine dehydrogenase: hom (DPPLL_32010). Alternatively: L-Homoserine + NADP+ <=> L-Aspartate 4-semialdehyde + NADPH + H+ (R01775, EC 1.1.1.3). Catalysed by homoserine dehydrogenase: hom.
4. L-Homoserine => O-Phospho-L-homoserine. Reaction R01771. No gene is listed for this step.
5. O-Phospho-L-homoserine => L-Threonine. O-Phospho-L-homoserine + H2O <=> L-Threonine + Orthophosphate (R01466, EC 4.2.3.1). Catalysed by threonine synthase: thrC (DPPLL_21610).

Serine biosynthesis, glycerate-3P => serine (module M00020, partly present):
1. 3-Phospho-D-glycerate <=> 3-Phosphonooxypyruvate. 3-Phospho-D-glycerate + NAD+ <=> 3-Phosphonooxypyruvate + NADH + H+ (R01513, EC 1.1.1.95). Catalysed by D-3-phosphoglycerate dehydrogenase / 2-oxoglutarate reductase: serA (DPPLL_19040), DPPLL_21880.
2. 3-Phosphonooxypyruvate <=> O-Phospho-L-serine. O-Phospho-L-serine + 2-Oxoglutarate <=> 3-Phosphonooxypyruvate + L-Glutamate (R04173, EC 2.6.1.52). Catalysed by phosphoserine aminotransferase: serC (DPPLL_15760).
3. O-Phospho-L-serine => L-Serine. Reaction R00582. No gene is listed for this step.

Further reactions:
Glycine <=> L-Serine. 5,10-Methylenetetrahydrofolate + Glycine + H2O <=> Tetrahydrofolate + L-Serine (R00945, EC 2.1.2.1). Catalysed by glycine hydroxymethyltransferase: glyA (DPPLL_09650).
L-Serine => Pyruvate. L-Serine <=> Pyruvate + Ammonia (R00220, EC 4.3.1.17). Catalysed by L-serine dehydratase: DPPLL_00150.
L-Threonine <=> Glycine. L-Threonine <=> Glycine + Acetaldehyde (R00751, EC 4.1.2.48). Catalysed by threonine aldolase: ltaE (DPPLL_31570), ltaA (DPPLL_37050).
Glycine <=> Glyoxylate. Glycine + 2-Oxoglutarate <=> Glyoxylate + L-Glutamate (R00372, EC 2.6.1.44). Catalysed by alanine-glyoxylate transaminase / serine-glyoxylate transaminase / serine-pyruvate transaminase: DPPLL_22750.
Glycine <=> L-Allothreonine. L-Allothreonine <=> Glycine + Acetaldehyde (R06171, EC 4.1.2.48). Catalysed by threonine aldolase: ltaE, ltaA.
L-Serine <=> Hydroxypyruvate. L-Serine + Pyruvate <=> Hydroxypyruvate + L-Alanine (R00585, EC 2.6.1.51). Catalysed by alanine-glyoxylate transaminase / serine-glyoxylate transaminase / serine-pyruvate transaminase: DPPLL_22750.
L-Serine <=> Glycine. L-Serine + Glyoxylate <=> Hydroxypyruvate + Glycine (R00588, EC 2.6.1.45). Catalysed by alanine-glyoxylate transaminase / serine-glyoxylate transaminase / serine-pyruvate transaminase: DPPLL_22750.
L-Serine <=> D-Serine (R00589, EC 5.1.1.10). Catalysed by amino-acid racemase: DPPLL_26100.
L-Serine => Phosphatidylserine. CDP-diacylglycerol + L-Serine <=> CMP + Phosphatidylserine (R01800, EC 2.7.8.8). Catalysed by CDP-diacylglycerol---serine O-phosphatidyltransferase: pssA (DPPLL_11100).
L-Serine => L-Tryptophan. L-Serine + Indoleglycerol phosphate <=> L-Tryptophan + D-Glyceraldehyde 3-phosphate + H2O (R02722, EC 4.2.1.20). Catalysed by tryptophan synthase alpha chain: trpA (DPPLL_20850); tryptophan synthase beta chain: trpB1 (DPPLL_20840); tryptophan synthase beta chain: trpB (DPPLL_10520).
D-Glycerate => 2-Phospho-D-glycerate. D-Glycerate + ATP <=> 2-Phospho-D-glycerate + ADP (R08572, EC 2.7.1.165). Catalysed by glycerate 2-kinase: DPPLL_34000.
2-Phospho-D-glycerate <=> 3-Phospho-D-glycerate (R01518, EC 5.4.2.12). Catalysed by 2,3-bisphosphoglycerate-independent phosphoglycerate mutase: gpmI (DPPLL_17980); 2,3-bisphosphoglycerate-independent phosphoglycerate mutase: apgM (DPPLL_32020).

Modules complete in this genome:
Glycine cleavage system (M00621)
